Pathway: Glycerophospholipid metabolism - Thiothrix subterranea
KEGG pathway tsb00564
Organism: Thiothrix subterranea (Prokaryotes > Bacteria > other Gammaproteobacteria > Thiothrix)
The steps and any description are KEGG's general ones. This genome's genes are matched to them by orthology.
Class: Metabolism > Lipid metabolism

## Phosphatidylcholine (PC) biosynthesis, PE => PC (module M00091, complete in this genome)
Step 1: Phosphatidylethanolamine => Phosphatidyl-N-methylethanolamine. S-Adenosyl-L-methionine + Phosphatidylethanolamine <=> S-Adenosyl-L-homocysteine + Phosphatidyl-N-methylethanolamine (R02056, EC 2.1.1.17). Catalysed by phosphatidylethanolamine/phosphatidyl-N-methylethanolamine N-methyltransferase: HMY34_16045.
Step 2: Phosphatidyl-N-methylethanolamine => Phosphatidyl-N-dimethylethanolamine. S-Adenosyl-L-methionine + Phosphatidyl-N-methylethanolamine <=> S-Adenosyl-L-homocysteine + Phosphatidyl-N-dimethylethanolamine (R03424, EC 2.1.1.71). Catalysed by phosphatidylethanolamine/phosphatidyl-N-methylethanolamine N-methyltransferase: HMY34_16045.
Step 3: Phosphatidyl-N-dimethylethanolamine => Phosphatidylcholine. S-Adenosyl-L-methionine + Phosphatidyl-N-dimethylethanolamine <=> S-Adenosyl-L-homocysteine + Phosphatidylcholine (R01320, EC 2.1.1.71). Catalysed by phosphatidylethanolamine/phosphatidyl-N-methylethanolamine N-methyltransferase: HMY34_16045.

## Phosphatidylethanolamine (PE) biosynthesis, PA => PS => PE (module M00093, complete in this genome)
Step 1: Phosphatidate => CDP-diacylglycerol. CTP + Phosphatidate <=> Diphosphate + CDP-diacylglycerol (R01799, EC 2.7.7.41). Catalysed by phosphatidate cytidylyltransferase: HMY34_16000.
Step 2: CDP-diacylglycerol => Phosphatidylserine. CDP-diacylglycerol + L-Serine <=> CMP + Phosphatidylserine (R01800, EC 2.7.8.8). Catalysed by CDP-diacylglycerol---serine O-phosphatidyltransferase: pssA (HMY34_15340).
Step 3: Phosphatidylserine => Phosphatidylethanolamine. Phosphatidylserine <=> Phosphatidylethanolamine + CO2 (R02055, EC 4.1.1.65). Catalysed by phosphatidylserine decarboxylase: psd (HMY34_16635).

## Further reactions
- 1,2-Diacyl-sn-glycerol => Phosphatidate. ATP + 1,2-Diacyl-sn-glycerol <=> ADP + Phosphatidate (R02240, EC 2.7.1.107). Catalysed by diacylglycerol kinase (ATP): HMY34_13850, HMY34_18060.
- 1,2-Diacyl-sn-glycerol => Diacylglycerylhomoserine. 1,2-Diacyl-sn-glycerol + S-Adenosyl-L-methionine <=> Diacylglycerylhomoserine + 5'-Methylthioadenosine (R09072). Catalysed by S-adenosylmethionine-diacylglycerol 3-amino-3-carboxypropyl transferase: HMY34_17875.
- Diacylglycerylhomoserine => Diacylglyceryl-N,N,N-trimethylhomoserine. Diacylglycerylhomoserine + 3 S-Adenosyl-L-methionine <=> Diacylglyceryl-N,N,N-trimethylhomoserine + 3 S-Adenosyl-L-homocysteine (R09073). Catalysed by S-adenosylmethionine-diacylgycerolhomoserine-N-methlytransferase: HMY34_17880.
- sn-Glycerol 3-phosphate <=> Glycerone phosphate. sn-Glycerol 3-phosphate + NAD+ <=> Glycerone phosphate + NADH + H+ (R00842, EC 1.1.1.94). Catalysed by glycerol-3-phosphate dehydrogenase (NAD(P)+): HMY34_10495.
- 1-Acyl-sn-glycerol 3-phosphate => Phosphatidate. Phosphatidate + CoA <=> 1-Acyl-sn-glycerol 3-phosphate + Acyl-CoA (R02241, EC 2.3.1.51). Catalysed by 1-acyl-sn-glycerol-3-phosphate acyltransferase: HMY34_13460.
- sn-Glycerol 3-phosphate <=> Glycerone phosphate. sn-Glycerol 3-phosphate + NADP+ <=> Glycerone phosphate + NADPH + H+ (R00844, EC 1.1.1.94). Catalysed by glycerol-3-phosphate dehydrogenase (NAD(P)+): HMY34_10495.
- sn-Glycerol 3-phosphate <=> Glycerone phosphate. sn-Glycerol 3-phosphate + FAD <=> Glycerone phosphate + FADH2 (R00848, EC 1.1.5.3). Catalysed by glycerol-3-phosphate dehydrogenase subunit C: HMY34_10535.
- sn-Glycerol 3-phosphate => 1-Acyl-sn-glycerol 3-phosphate. Acyl phosphate + sn-Glycerol 3-phosphate <=> 1-Acyl-sn-glycerol 3-phosphate + Orthophosphate (R12241, EC 2.3.1.275). Catalysed by acyl phosphate:glycerol-3-phosphate acyltransferase: plsY (HMY34_00640).
- 2-Acyl-sn-glycero-3-phosphoethanolamine => Phosphatidylethanolamine. Acyl-[acyl-carrier protein] + 2-Acyl-sn-glycero-3-phosphoethanolamine <=> Acyl-carrier protein + Phosphatidylethanolamine (R04864, EC 2.3.1.40). Catalysed by acyl-[acyl-carrier-protein]-phospholipid O-acyltransferase / long-chain-fatty-acid--[acyl-carrier-protein] ligase: HMY34_04645.
- CDP-diacylglycerol => Phosphatidylglycerophosphate. CDP-diacylglycerol + sn-Glycerol 3-phosphate <=> CMP + Phosphatidylglycerophosphate (R01801, EC 2.7.8.5). Catalysed by CDP-diacylglycerol---glycerol-3-phosphate 3-phosphatidyltransferase: pgsA (HMY34_01130).
- Phosphatidylglycerophosphate => Phosphatidylglycerol. Phosphatidylglycerophosphate + H2O <=> Phosphatidylglycerol + Orthophosphate (R02029, EC 3.1.3.27). Catalysed by phosphatidylglycerophosphatase A: HMY34_16135.
- CDP-diacylglycerol + Phosphatidylglycerol => Cardiolipin. Phosphatidylglycerol + CDP-diacylglycerol <=> Cardiolipin + CMP (R02030, EC 2.7.8.41). Catalysed by cardiolipin synthase (CMP-forming): HMY34_01260.
- Phosphatidylglycerol => Cardiolipin. 2 Phosphatidylglycerol <=> Cardiolipin + Glycerol (R07390, EC 2.7.8.-). Catalysed by cardiolipin synthase A/B: cls (HMY34_15175).

## Modules complete in this genome
- Phosphatidylcholine (PC) biosynthesis, PE => PC (M00091)
- Phosphatidylethanolamine (PE) biosynthesis, PA => PS => PE (M00093)
